Organism: Setaria italica
Source: PlantRegMap
Method: promoter motif matches that lie in conserved elements or pass the FunTFBS conservation filter

Targets with a functional binding site (FunTFBS) (2):
Seita.1G156200 Seita.2G373300

Targets with a motif in a conserved element (17):
Seita.1G283100, Seita.2G018900, Seita.2G242200, Seita.2G297300, Seita.3G168500, Seita.3G290500, Seita.5G084500, Seita.5G379600, Seita.7G107500, Seita.8G027200, Seita.9G068900, Seita.9G143100, Seita.9G340000, Seita.9G356200, Seita.9G436900, Seita.9G549800, Seita.J019700

Regulon: Seita.6G205500 targets
